Organism: Oryza brachyantha
Source: MapMan bin assignment (PLAZA 5.0)

Genes assigned to this bin (1):
- OB09G18780

MapMan bin: Vesicle trafficking > post-Golgi trafficking > clathrin coated vesicle (CCV) machinery > CCV accessory factor activities > clathrin assembly protein (PICALM9)
Identifier: 22.3.1.8.5
Parent bin: Vesicle trafficking > post-Golgi trafficking > clathrin coated vesicle (CCV) machinery > CCV accessory factor activities
